AGORA2 Treponema succinifaciens DSM 2489: Fatty acid synthesis
Organism: Treponema succinifaciens DSM 2489
90 reactions and 9 genes.

reaction | equation | compartment | EC | gene rule | PMID
FACOAL140i: Fatty-Acid- Coenzyme A Ligase (Tetradecanoate) | ATP + CoA + tetradecanoate (n-C14:0) => AMP + Diphosphate + Tetradecanoyl-CoA (n-C14:0CoA) | cytosol | 6.2.1.3 | TRESU_RS11245 or TRESU_RS00825_CDS_1 or TRESU_RS00825 or TRESU_RS05075 | -
FACOAL160i: C160 Fatty Acid Activation | ATP + CoA + Hexadecanoate (n-C16:0) => AMP + Palmitoyl-CoA (n-C16:0CoA) + Diphosphate | cytosol | 6.2.1.3 | TRESU_RS05075 or TRESU_RS00825 or TRESU_RS00825_CDS_1 or TRESU_RS11245 | -
FACOAL161: Fatty-Acid- Coenzyme A Ligase (Hexadecenoate) | ATP + CoA + Hexadecenoate (n-C16:1) <=> AMP + Hexadecenoyl-CoA (n-C16:1CoA) + Diphosphate | cytosol | - | TRESU_RS11245 or TRESU_RS00825_CDS_1 or TRESU_RS05075 or TRESU_RS00825 | -
FACOAL180i: C180 Fatty Acid Activation | ATP + CoA + octadecanoate (n-C18:0) => AMP + Diphosphate + Stearoyl-CoA (n-C18:0CoA) | cytosol | 6.2.1.3 | TRESU_RS05075 or TRESU_RS00825 or TRESU_RS00825_CDS_1 or TRESU_RS11245 | -
FACOAL181i: C181 Fatty Acid Activation | ATP + CoA + octadecenoate (n-C18:1) => AMP + Octadecenoyl-CoA (n-C18:1CoA) + Diphosphate | cytosol | 6.2.1.3 | TRESU_RS11245 or TRESU_RS05075 or TRESU_RS00825 or TRESU_RS00825_CDS_1 | -
FACOALAI15: fatty-acid--CoA ligase (ANTEISO15) | ATP + CoA + Fatty acid (Anteiso-C15:0) <=> fa4coa,Anteiso-C15:0 CoA Anteisopentadecanoyl-CoA + AMP + Diphosphate | cytosol | 6.2.1.3 | TRESU_RS00825_CDS_1 or TRESU_RS05075 or TRESU_RS00825 or TRESU_RS11245 | -
FACOALAI17: fatty-acid--CoA ligase (ANTEISO17) | ATP + CoA + Fatty acid (Anteiso-C17:0) <=> fa12coa,Anteiso-C17:0 CoA Anteisoheptadecanoyl-CoA + AMP + Diphosphate | cytosol | 6.2.1.3 | TRESU_RS00825 or TRESU_RS05075 or TRESU_RS00825_CDS_1 or TRESU_RS11245 | -
FACOALI14: fatty-acid--CoA ligase (ISO14) | ATP + CoA + Fatty acid (Iso-C14:0) <=> AMP + fa1coa,Iso-C14:0 CoA Isotetradecanoyl-CoA + Diphosphate | cytosol | 6.2.1.3 | TRESU_RS11245 or TRESU_RS00825_CDS_1 or TRESU_RS00825 or TRESU_RS05075 | -
FACOALI15: fatty-acid--CoA ligase (ISO15) | ATP + CoA + Fatty acid (Iso-C15:0) <=> AMP + fa3coa,Iso-C15:0 CoA Isopentadecanoyl-CoA + Diphosphate | cytosol | 6.2.1.3 | TRESU_RS05075 or TRESU_RS00825 or TRESU_RS00825_CDS_1 or TRESU_RS11245 | -
FACOALI16: fatty-acid--CoA ligase (ISO16) | ATP + CoA + Fatty acid (iso-C16:0) <=> AMP + fa6coa,Iso-C16:0 CoA Isohexadecanoyl-CoA + Diphosphate | cytosol | 6.2.1.3 | TRESU_RS00825_CDS_1 or TRESU_RS00825 or TRESU_RS05075 or TRESU_RS11245 | -
FACOALI17: fatty-acid--CoA ligase (ISO17) | ATP + CoA + Fatty acid (Iso-C17:0) <=> AMP + fa11coa, Iso-C17:0 CoA Isoheptadecanoyl-CoA + Diphosphate | cytosol | 6.2.1.3 | TRESU_RS11245 or TRESU_RS00825_CDS_1 or TRESU_RS05075 or TRESU_RS00825 | -
RE0577C: Palmitoyl Coenzyme A Hydrolase | arachidyl coenzyme A + H2O <=> arachidate + CoA + H+ | cytosol | - | TRESU_RS01230 | -
r1314: Fatty Acid Synthase Polyunsaturated Fatty Acid Biosynthesis | 3-Oxostearoyl-ACP + H+ + NADPH => 3-Hydroxystearoyl-ACP + NADP+ | cytosol | 2.3.1.85 | TRESU_RS02075_CDS_1 | -
3HAD10M12: 10-methyl-3-hydroxy-dodecanoyl-ACP hydro-lyase | 10-methyl-3-hydroxy-dodecanoyl-ACP => 10-methyl-trans-dodec-2-enoyl-ACP + H2O | cytosol | 4.2.1.59 | - | -
EAR10M12x: 10-methyl-trans-dodec-2-enoyl-ACPNAD+ oxidoreductase (A-specific) | 10-methyl-trans-dodec-2-enoyl-ACP + H+ + NADH => 10-methyl-dodecanoyl-ACP + NAD+ | cytosol | 1.3.1.9 | - | -
3OAS10M12: 10-methyl-dodecanoyl-ACPmalonyl-[acyl-carrier-protein] C-acyltransferase (decarboxylating) | 10-methyl-dodecanoyl-ACP + H+ + Malonyl-[acyl-carrier protein] => 12-methyl-3-oxo-tetra-decanoyl-ACP + acyl carrier protein + CO2 | cytosol | 2.3.1.41 | fabF and unknown gene | -
3OAR12M14: 12-methyl-3-oxo-tetra-decanoyl-ACPNADP+ oxidoreductase | 12-methyl-3-oxo-tetra-decanoyl-ACP + H+ + NADPH <=> 12-methyl-3-hydroxy-tetra-decanoyl-ACP + NADP+ | cytosol | 1.1.1.100 | fabG | -
3HAD12M14: 12-methyl-3-hydroxy-tetra-decanoyl-ACP hydro-lyase | 12-methyl-3-hydroxy-tetra-decanoyl-ACP => 12-methyl-trans-tetra-dec-2-enoyl-ACP + H2O | cytosol | 4.2.1.59 | - | -
EAR12M14x: 12-methyl-trans-tetra-dec-2-enoyl-ACPNAD+ oxidoreductase (A-specific) | 12-methyl-trans-tetra-dec-2-enoyl-ACP + H+ + NADH => 12-methyl-tetra-decanoyl-ACP + NAD+ | cytosol | 1.3.1.9 | - | -
3OAS12M14: 12-methyl-tetra-decanoyl-ACPmalonyl-[acyl-carrier-protein] C-acyltransferase (decarboxylating) | 12-methyl-tetra-decanoyl-ACP + H+ + Malonyl-[acyl-carrier protein] => 14-methyl-3-oxo-hexa-decanoyl-ACP + acyl carrier protein + CO2 | cytosol | 2.3.1.41 | fabF and unknown gene | -
3OAR14M16: 14-methyl-3-oxo-hexa-decanoyl-ACPNADP+ oxidoreductase | 14-methyl-3-oxo-hexa-decanoyl-ACP + H+ + NADPH <=> 14-methyl-3-hydroxy-hexa-decanoyl-ACP + NADP+ | cytosol | 1.1.1.100 | fabG | -
3HAD14M16: 14-methyl-3-hydroxy-hexa-decanoyl-ACP hydro-lyase | 14-methyl-3-hydroxy-hexa-decanoyl-ACP => 14-methyl-trans-hexa-dec-2-enoyl-ACP + H2O | cytosol | 4.2.1.59 | - | -
EAR14M16x: 14-methyl-trans-hexa-dec-2-enoyl-ACPNAD+ oxidoreductase (A-specific) | 14-methyl-trans-hexa-dec-2-enoyl-ACP + H+ + NADH => 14-methyl-hexa-decanoyl-ACP + NAD+ | cytosol | 1.3.1.9 | - | -
FAS140ACPrev: Fatty-acyl-ACP synthase (n-C14:0ACP), reversed | acyl carrier protein + CO2 + H2O + Myristoyl-ACP (n-C14:0ACP) + 2 NADP+ => Dodecanoyl-ACP (n-C12:0ACP) + 3 H+ + Malonyl-[acyl-carrier protein] + 2 NADPH | cytosol | - | - | -
3OAS140: 3-oxoacyl-[acyl-carrier-protein] synthase (n-C14:0) | Dodecanoyl-ACP (n-C12:0ACP) + H+ + Malonyl-[acyl-carrier protein] => 3-Oxotetradecanoyl-[acyl-carrier protein] + acyl carrier protein + CO2 | cytosol | 2.3.1.41 | (unknown gene and fabF) or cimA | -
3OAR140: 3-oxoacyl-[acyl-carrier-protein] reductase (n-C14:0) | 3-Oxotetradecanoyl-[acyl-carrier protein] + H+ + NADPH <=> (R)-3-Hydroxytetradecanoyl-[acyl-carrier protein] + NADP+ | cytosol | 1.1.1.100 | fabG or TRESU_RS02075_CDS_1 | -
3OAS100: 3-oxoacyl-[acyl-carrier-protein] synthase (n-C10:0) | H+ + Malonyl-[acyl-carrier protein] + Octanoyl-ACP (n-C8:0ACP) => 3-Oxodecanoyl-[acyl-carrier protein] + acyl carrier protein + CO2 | cytosol | 2.3.1.41 | (fabF and unknown gene) or cimA | -
3OAR100: 3-oxoacyl-[acyl-carrier-protein] reductase (n-C10:0) | 3-Oxodecanoyl-[acyl-carrier protein] + H+ + NADPH <=> (R)-3-Hydroxydecanoyl-[acyl-carrier protein] + NADP+ | cytosol | 1.1.1.100 | fabG or TRESU_RS02075_CDS_1 | -
3OAS10M11: 10-methyl-undecanoyl-ACPmalonyl-[acyl-carrier-protein] C-acyltransferase (decarboxylating) | 10-methyl-undecanoyl-ACP + H+ + Malonyl-[acyl-carrier protein] => 12-methyl-3-oxo-tridecanoyl-ACP + acyl carrier protein + CO2 | cytosol | 2.3.1.41 | unknown gene and fabF | -
3OAR12M13: 12-methyl-3-oxo-tridecanoyl-ACPNADP+ oxidoreductase | 12-methyl-3-oxo-tridecanoyl-ACP + H+ + NADPH <=> 12-methyl-3-hydroxy-tridecanoyl-ACP + NADP+ | cytosol | 1.1.1.100 | fabG | -
3OAS11M12: 11-methyl-dodecanoyl-ACPmalonyl-[acyl-carrier-protein] C-acyltransferase (decarboxylating) | 11-methyl-dodecanoyl-ACP + H+ + Malonyl-[acyl-carrier protein] => 13-methyl-3-oxo-tetra-decanoyl-ACP + acyl carrier protein + CO2 | cytosol | 2.3.1.41 | fabF and unknown gene | -
3OAR13M14: 13-methyl-3-oxo-tetra-decanoyl-ACPNADP+ oxidoreductase | 13-methyl-3-oxo-tetra-decanoyl-ACP + H+ + NADPH <=> 13-methyl-3-hydroxy-tetra-decanoyl-ACP + NADP+ | cytosol | 1.1.1.100 | fabG | -
3HAD13M14: 13-methyl-3-hydroxy-tetra-decanoyl-ACP hydro-lyase | 13-methyl-3-hydroxy-tetra-decanoyl-ACP => 13-methyl-trans-tetra-dec-2-enoyl-ACP + H2O | cytosol | 4.2.1.59 | - | -
EAR13M14x: 13-methyl-trans-tetra-dec-2-enoyl-ACPNAD+ oxidoreductase (A-specific) | 13-methyl-trans-tetra-dec-2-enoyl-ACP + H+ + NADH => 13-methyl-tetra-decanoyl-ACP + NAD+ | cytosol | 1.3.1.9 | - | -
3OAS13M14: 13-methyl-tetra-decanoyl-ACPmalonyl-[acyl-carrier-protein] C-acyltransferase (decarboxylating) | 13-methyl-tetra-decanoyl-ACP + H+ + Malonyl-[acyl-carrier protein] => 15-methyl-3-oxo-hexa-decanoyl-ACP + acyl carrier protein + CO2 | cytosol | 2.3.1.41 | unknown gene and fabF | -
3OAR15M16: 15-methyl-3-oxo-hexa-decanoyl-ACPNADP+ oxidoreductase | 15-methyl-3-oxo-hexa-decanoyl-ACP + H+ + NADPH <=> 15-methyl-3-hydroxy-hexa-decanoyl-ACP + NADP+ | cytosol | 1.1.1.100 | fabG | -
3HAD15M16: 15-methyl-3-hydroxy-hexa-decanoyl-ACP hydro-lyase | 15-methyl-3-hydroxy-hexa-decanoyl-ACP => 15-methyl-trans-hexa-dec-2-enoyl-ACP + H2O | cytosol | 4.2.1.59 | - | -
EAR15M16x: 15-methyl-trans-hexa-dec-2-enoyl-ACPNAD+ oxidoreductase (A-specific) | 15-methyl-trans-hexa-dec-2-enoyl-ACP + H+ + NADH => 15-methyl-hexa-decanoyl-ACP + NAD+ | cytosol | 1.3.1.9 | - | -
3OAS120: 3-oxoacyl-[acyl-carrier-protein] synthase (n-C12:0) | Decanoyl-ACP (n-C10:0ACP) + H+ + Malonyl-[acyl-carrier protein] => 3-Oxododecanoyl-[acyl-carrier protein] + acyl carrier protein + CO2 | cytosol | 2.3.1.41 | (fabF and unknown gene) or cimA | -
3OAR120: 3-oxoacyl-[acyl-carrier-protein] reductase (n-C12:0) | 3-Oxododecanoyl-[acyl-carrier protein] + H+ + NADPH <=> (R)-3-Hydroxydodecanoyl-[acyl-carrier protein] + NADP+ | cytosol | 1.1.1.100 | fabG or TRESU_RS02075_CDS_1 | -
3OAS12M13: 12-methyl-tridecanoyl-ACPmalonyl-[acyl-carrier-protein] C-acyltransferase (decarboxylating) | 12-methyl-tridecanoyl-ACP + H+ + Malonyl-[acyl-carrier protein] => 14-methyl-3-oxo-pentadecanoyl-ACP + acyl carrier protein + CO2 | cytosol | 2.3.1.41 | fabF and unknown gene | -
3OAR14M15: 14-methyl-3-oxo-pentadecanoyl-ACPNADP+ oxidoreductase | 14-methyl-3-oxo-pentadecanoyl-ACP + H+ + NADPH <=> 14-methyl-3-hydroxy-pentadecanoyl-ACP + NADP+ | cytosol | 1.1.1.100 | fabG | -
3OAS160: 3-oxoacyl-[acyl-carrier-protein] synthase (n-C16:0) | H+ + Malonyl-[acyl-carrier protein] + Myristoyl-ACP (n-C14:0ACP) => 3-Oxohexadecanoyl-[acyl-carrier protein] + acyl carrier protein + CO2 | cytosol | 2.3.1.41 | (unknown gene and fabF) or cimA | -
3OAR160: 3-oxoacyl-[acyl-carrier-protein] reductase (n-C16:0) | 3-Oxohexadecanoyl-[acyl-carrier protein] + H+ + NADPH <=> R-3-hydroxypalmitoyl-[acyl-carrier protein] + NADP+ | cytosol | 1.1.1.100 | fabG or TRESU_RS02075_CDS_1 | -
3OAS180: 3-oxoacyl-[acyl-carrier-protein] synthase (n-C18:0) | H+ + Malonyl-[acyl-carrier protein] + Palmitoyl-ACP (n-C16:0ACP) => 3-Oxooctadecanoyl-[acyl-carrier protein] + acyl carrier protein + CO2 | cytosol | 2.3.1.41 | fabF and unknown gene | -
3OAR180: 3-oxoacyl-[acyl-carrier-protein] reductase (n-C18:0) | 3-Oxooctadecanoyl-[acyl-carrier protein] + H+ + NADPH <=> (R)-3-Hydroxyoctadecanoyl-[acyl-carrier protein] + NADP+ | cytosol | 1.1.1.100 | fabG | -
3OAS2M3: 2-methylpropionyl-ACPmalonyl-[acyl-carrier-protein] C-acyltransferase (decarboxylating) | 2-methylpropionyl-ACP,isobutyryl-ACP + H+ + Malonyl-[acyl-carrier protein] => 4-methyl-3-oxo-pentanoyl-ACP + acyl carrier protein + CO2 | cytosol | 2.3.1.41 | fabF and unknown gene | -
3OAR4M5: 4-methyl-3-oxo-pentanoyl-ACPNADP+ oxidoreductase | 4-methyl-3-oxo-pentanoyl-ACP + H+ + NADPH <=> 4-methyl-3-hydroxy-pentanoyl-ACP + NADP+ | cytosol | 1.1.1.100 | fabG | -
3OAS3M4: 3-methylbutanoyl-ACPmalonyl-[acyl-carrier-protein] C-acyltransferase (decarboxylating) | 3-methylbutanoyl-ACP,isovaleryl-ACP + H+ + Malonyl-[acyl-carrier protein] => 5-methyl-3-oxo-hexanoyl-ACP + acyl carrier protein + CO2 | cytosol | 2.3.1.41 | fabF and unknown gene | -
3OAR5M6: 5-methyl-3-oxo-hexanoyl-ACPNADP+ oxidoreductase | 5-methyl-3-oxo-hexanoyl-ACP + H+ + NADPH <=> 5-methyl-3-hydroxy-hexanoyl-ACP + NADP+ | cytosol | 1.1.1.100 | fabG | -
3HAD5M6: 5-methyl-3-hydroxy-hexanoyl-ACP hydro-lyase | 5-methyl-3-hydroxy-hexanoyl-ACP => 5-methyl-trans-hex-2-enoyl-ACP + H2O | cytosol | 4.2.1.59 | - | -
EAR5M6x: 5-methyl-trans-hex-2-enoyl-ACPNAD+ oxidoreductase (A-specific) | 5-methyl-trans-hex-2-enoyl-ACP + H+ + NADH => 5-methyl-hexanoyl-ACP + NAD+ | cytosol | 1.3.1.9 | - | -
3OAS5M6: 5-methyl-hexanoyl-ACPmalonyl-[acyl-carrier-protein] C-acyltransferase (decarboxylating) | 5-methyl-hexanoyl-ACP + H+ + Malonyl-[acyl-carrier protein] => 7-methyl-3-oxo-octanoyl-ACP + acyl carrier protein + CO2 | cytosol | 2.3.1.41 | unknown gene and fabF | -
3OAR7M8: 7-methyl-3-oxo-octanoyl-ACPNADP+ oxidoreductase | 7-methyl-3-oxo-octanoyl-ACP + H+ + NADPH <=> 7-methyl-3-hydroxy-octanoyl-ACP + NADP+ | cytosol | 1.1.1.100 | fabG | -
3HAD7M8: 7-methyl-3-hydroxy-octanoyl-ACP hydro-lyase | 7-methyl-3-hydroxy-octanoyl-ACP => 7-methyl-trans-oct-2-enoyl-ACP + H2O | cytosol | 4.2.1.59 | - | -
EAR7M8x: 7-methyl-trans-oct-2-enoyl-ACPNAD+ oxidoreductase (A-specific) | 7-methyl-trans-oct-2-enoyl-ACP + H+ + NADH => 7-methyl-octanoyl-ACP + NAD+ | cytosol | 1.3.1.9 | - | -
3OAS7M8: 7-methyl-octanoyl-ACPmalonyl-[acyl-carrier-protein] C-acyltransferase (decarboxylating) | 7-methyl-octanoyl-ACP + H+ + Malonyl-[acyl-carrier protein] => 9-methyl-3-oxo-decanoyl-ACP + acyl carrier protein + CO2 | cytosol | 2.3.1.41 | unknown gene and fabF | -
3OAR9M10: 9-methyl-3-oxo-decanoyl-ACPNADP+ oxidoreductase | 9-methyl-3-oxo-decanoyl-ACP + H+ + NADPH <=> 9-methyl-3-hydroxy-decanoyl-ACP + NADP+ | cytosol | 1.1.1.100 | fabG | -
3HAD9M10: 9-methyl-3-hydroxy-decanoyl-ACP hydro-lyase | 9-methyl-3-hydroxy-decanoyl-ACP => 9-methyl-trans-dec-2-enoyl-ACP + H2O | cytosol | 4.2.1.59 | - | -
EAR9M10x: 9-methyl-trans-dec-2-enoyl-ACPNAD+ oxidoreductase (A-specific) | 9-methyl-trans-dec-2-enoyl-ACP + H+ + NADH => 9-methyl-decanoyl-ACP + NAD+ | cytosol | 1.3.1.9 | - | -
3OAS9M10: 9-methyl-decanoyl-ACPmalonyl-[acyl-carrier-protein] C-acyltransferase (decarboxylating) | 9-methyl-decanoyl-ACP + H+ + Malonyl-[acyl-carrier protein] => 11-methyl-3-oxo-dodecanoyl-ACP + acyl carrier protein + CO2 | cytosol | 2.3.1.41 | fabF and unknown gene | -
3OAR11M12: 11-methyl-3-oxo-dodecanoyl-ACPNADP+ oxidoreductase | 11-methyl-3-oxo-dodecanoyl-ACP + H+ + NADPH <=> 11-methyl-3-hydroxy-dodecanoyl-ACP + NADP+ | cytosol | 1.1.1.100 | fabG | -
3HAD11M12: 11-methyl-3-hydroxy-dodecanoyl-ACP hydro-lyase | 11-methyl-3-hydroxy-dodecanoyl-ACP => 11-methyl-trans-dodec-2-enoyl-ACP + H2O | cytosol | 4.2.1.59 | - | -
EAR11M12x: 11-methyl-trans-dodec-2-enoyl-ACPNAD+ oxidoreductase (A-specific) | 11-methyl-trans-dodec-2-enoyl-ACP + H+ + NADH => 11-methyl-dodecanoyl-ACP + NAD+ | cytosol | 1.3.1.9 | - | -
3OAS4M3O6: 4-methyl-3-oxo-hexanoyl-ACPmalonyl-[acyl-carrier-protein] C-acyltransferase (decarboxylating) | 2-methylbutanoyl-ACP,2-methylbutyryl-ACP + H+ + Malonyl-[acyl-carrier protein] => 4-methyl-3-oxo-hexanoyl-ACP + acyl carrier protein + CO2 | cytosol | 2.3.1.41 | unknown gene and fabF | -
3OAR4M6: 4-methyl-3-oxo-hexanoyl-ACPNADP+ oxidoreductase | 4-methyl-3-oxo-hexanoyl-ACP + H+ + NADPH <=> 4-methyl-3-hydroxy-hexanoyl-ACP + NADP+ | cytosol | 1.1.1.100 | fabG | -
3HAD4M6: 4-methyl-3-hydroxy-hexanoyl-ACP hydro-lyase | 4-methyl-3-hydroxy-hexanoyl-ACP => 4-methyl-trans-hex-2-enoyl-ACP + H2O | cytosol | 4.2.1.59 | - | -
EAR4M6x: 4-methyl-trans-hex-2-enoyl-ACPNAD+ oxidoreductase (A-specific) | 4-methyl-trans-hex-2-enoyl-ACP + H+ + NADH => 4-methyl-hexanoyl-ACP + NAD+ | cytosol | 1.3.1.9 | - | -
3OAS4M6: 4-methyl-hexanoyl-ACPmalonyl-[acyl-carrier-protein] C-acyltransferase (decarboxylating) | 4-methyl-hexanoyl-ACP + H+ + Malonyl-[acyl-carrier protein] => 6-methyl-3-oxo-octanoyl-ACP + acyl carrier protein + CO2 | cytosol | 2.3.1.41 | unknown gene and fabF | -
3OAR6M8: 6-methyl-3-oxo-octanoyl-ACPNADP+ oxidoreductase | 6-methyl-3-oxo-octanoyl-ACP + H+ + NADPH <=> 6-methyl-3-hydroxy-octanoyl-ACP + NADP+ | cytosol | 1.1.1.100 | fabG | -
3HAD6M8: 6-methyl-3-hydroxy-octanoyl-ACP hydro-lyase | 6-methyl-3-hydroxy-octanoyl-ACP => 6-methyl-trans-oct-2-enoyl-ACP + H2O | cytosol | 4.2.1.59 | - | -
EAR6M8x: 6-methyl-trans-oct-2-enoyl-ACPNAD+ oxidoreductase (A-specific) | 6-methyl-trans-oct-2-enoyl-ACP + H+ + NADH => 6-methyl-octanoyl-ACP + NAD+ | cytosol | 1.3.1.9 | - | -
3OAS6M8: 6-methyl-octanoyl-ACPmalonyl-[acyl-carrier-protein] C-acyltransferase (decarboxylating) | 6-methyl-octanoyl-ACP + H+ + Malonyl-[acyl-carrier protein] => 8-methyl-3-oxo-decanoyl-ACP + acyl carrier protein + CO2 | cytosol | 2.3.1.41 | unknown gene and fabF | -
3OAR8M10: 8-methyl-3-oxo-decanoyl-ACPNADP+ oxidoreductase | 8-methyl-3-oxo-decanoyl-ACP + H+ + NADPH <=> 8-methyl-3-hydroxy-decanoyl-ACP + NADP+ | cytosol | 1.1.1.100 | fabG | -
3HAD8M10: 8-methyl-3-hydroxy-decanoyl-ACP hydro-lyase | 8-methyl-3-hydroxy-decanoyl-ACP => 8-methyl-trans-dec-2-enoyl-ACP + H2O | cytosol | 4.2.1.59 | - | -
EAR8M10x: 8-methyl-trans-dec-2-enoyl-ACPNAD+ oxidoreductase (A-specific) | 8-methyl-trans-dec-2-enoyl-ACP + H+ + NADH => 8-methyl-decanoyl-ACP + NAD+ | cytosol | 1.3.1.9 | - | -
3OAS8M10: 8-methyl-decanoyl-ACPmalonyl-[acyl-carrier-protein] C-acyltransferase (decarboxylating) | 8-methyl-decanoyl-ACP + H+ + Malonyl-[acyl-carrier protein] => 10-methyl-3-oxo-dodecanoyl-ACP + acyl carrier protein + CO2 | cytosol | 2.3.1.41 | unknown gene and fabF | -
3OAR10M12: 10-methyl-3-oxo-dodecanoyl-ACPNADP+ oxidoreductase | 10-methyl-3-oxo-dodecanoyl-ACP + H+ + NADPH <=> 10-methyl-3-hydroxy-dodecanoyl-ACP + NADP+ | cytosol | 1.1.1.100 | fabG | -
3OAS4M5: 4-methyl-pentanoyl-ACPmalonyl-[acyl-carrier-protein] C-acyltransferase (decarboxylating) | 4-methyl-pentanoyl-ACP + H+ + Malonyl-[acyl-carrier protein] => 6-methyl-3-oxo-heptanoyl-ACP + acyl carrier protein + CO2 | cytosol | 2.3.1.41 | fabF and unknown gene | -
3OAR6M7: 6-methyl-3-oxo-heptanoyl-ACPNADP+ oxidoreductase | 6-methyl-3-oxo-heptanoyl-ACP + H+ + NADPH <=> 6-methyl-3-hydroxy-heptanoyl-ACP + NADP+ | cytosol | 1.1.1.100 | fabG | -
3OAS60: 3-oxoacyl-[acyl-carrier-protein] synthase (n-C6:0) | Butyryl-ACP (n-C4:0ACP) + H+ + Malonyl-[acyl-carrier protein] => 3-Oxohexanoyl-[acyl-carrier protein] + acyl carrier protein + CO2 | cytosol | 2.3.1.41 | (unknown gene and fabF) or cimA | -
3OAR60: 3-oxoacyl-[acyl-carrier-protein] reductase (n-C6:0) | 3-Oxohexanoyl-[acyl-carrier protein] + H+ + NADPH <=> (R)-3-Hydroxyhexanoyl-[acyl-carrier protein] + NADP+ | cytosol | 1.1.1.100 | fabG or TRESU_RS02075_CDS_1 | -
3OAS6M7: 6-methyl-heptanoyl-ACPmalonyl-[acyl-carrier-protein] C-acyltransferase (decarboxylating) | 6-methyl-heptanoyl-ACP + H+ + Malonyl-[acyl-carrier protein] => 8-methyl-3-oxo-nonanoyl-ACP + acyl carrier protein + CO2 | cytosol | 2.3.1.41 | unknown gene and fabF | -
3OAR8M9: 8-methyl-3-oxo-nonanoyl-ACPNADP+ oxidoreductase | 8-methyl-3-oxo-nonanoyl-ACP + H+ + NADPH <=> 8-methyl-3-hydroxy-nonanoyl-ACP + NADP+ | cytosol | 1.1.1.100 | fabG | -
3OAS80: 3-oxoacyl-[acyl-carrier-protein] synthase (n-C8:0) | H+ + Hexanoyl-ACP (n-C6:0ACP) + Malonyl-[acyl-carrier protein] => 3-Oxooctanoyl-[acyl-carrier protein] + acyl carrier protein + CO2 | cytosol | 2.3.1.41 | (fabF and unknown gene) or cimA | -
3OAR80: 3-oxoacyl-[acyl-carrier-protein] reductase (n-C8:0) | 3-Oxooctanoyl-[acyl-carrier protein] + H+ + NADPH <=> (R)-3-Hydroxyoctanoyl-[acyl-carrier protein] + NADP+ | cytosol | 1.1.1.100 | fabG or TRESU_RS02075_CDS_1 | -
3OAS8M9: 8-methyl-nonanoyl-ACPmalonyl-[acyl-carrier-protein] C-acyltransferase (decarboxylating) | 8-methyl-nonanoyl-ACP + H+ + Malonyl-[acyl-carrier protein] => 10-methyl-3-oxo-undecanoyl-ACP + acyl carrier protein + CO2 | cytosol | 2.3.1.41 | unknown gene and fabF | -
3OAR10M11: 10-methyl-3-oxo-undecanoyl-ACPNADP+ oxidoreductase | 10-methyl-3-oxo-undecanoyl-ACP + H+ + NADPH <=> 10-methyl-3-hydroxy-undecanoyl-ACP + NADP+ | cytosol | 1.1.1.100 | fabG | -
KAS14: beta-ketoacyl-ACP synthase | Acetyl-ACP + H+ + Malonyl-[acyl-carrier protein] => acyl carrier protein + Acetoacetyl-ACP + CO2 | cytosol | 2.3.1.41 | (unknown gene and fabF) or cimA | -
3OAR40: 3-oxoacyl-[acyl-carrier-protein] reductase (n-C4:0) | Acetoacetyl-ACP + H+ + NADPH <=> (3R)-3-Hydroxyacyl-[acyl-carrier protein] + NADP+ | cytosol | 1.1.1.100 | fabG or TRESU_RS02075_CDS_1 | -

Genes: fabG, TRESU_RS02075_CDS_1, fabF, cimA, TRESU_RS11245, TRESU_RS00825_CDS_1, TRESU_RS00825, TRESU_RS05075, TRESU_RS01230